Cell cycle organisation > mitosis and meiosis > meiotic recombination > DNA strand exchange > DMC1-recruitment protein (BRCA2)
Zostera marina, MapMan bin assignment (PLAZA 5.0)

Identifier: 13.3.5.4.2
Parent bin: Cell cycle organisation > mitosis and meiosis > meiotic recombination > DNA strand exchange

Genes assigned to this bin (1):
- Zosma02g21850
